Organism: Roseinatronobacter ekhonensis. Proteins placed by automatic annotation (unreviewed entries).

Sub-pathway: dUMP from dCTP (dUTP route)
Step 2 of 2: dUTP diphosphatase (EC 3.6.1.23). Genes: dut (ROE7235_01871, A0A3B0MET1)
  dUTP + H2O = dUMP + diphosphate + H(+) [RHEA:10248]

Pathway: dUMP biosynthesis (pyrimidine metabolism) in Roseinatronobacter ekhonensis.
